L-histidine biosynthesis in Prevotella histicola F0411

Class: Amino-acid biosynthesis. Proteins placed by automatic annotation (unreviewed entries).

Sub-pathway: L-histidine from 5-phospho-alpha-D-ribose 1-diphosphate
Step 7 of 9: histidinol-phosphate transaminase (EC 2.6.1.9). Genes: hisC (HMPREF9138_00478, G6AEF1)
  L-histidinol phosphate + 2-oxoglutarate = 3-(imidazol-4-yl)-2-oxopropyl phosphate + L-glutamate [RHEA:23744]
